One subsystem of EMBL GEMs Tepidibacter thalassicus DSM 15285, a genome-scale metabolic model of Tepidibacter thalassicus DSM 15285: 6 reactions and 8 genes.
The model file names no subsystems; reactions are grouped by the subsystem or pathway that their identifiers have in BiGG, VMH, KEGG or MetaCyc, so a group may be only a fragment of its pathway.

- 2 Fe3+ [extracellular space] + Ubiquinol [cytosol] => 2 Fe2+ [extracellular space] + 2 H+ [extracellular space] + Ubiquinone [cytosol]. Quinon:iron(III) oxidoreductase, no gene assigned.
- 3 H+ [cytosol] + NADH [cytosol] + Ubiquinone [cytosol] => NAD+ [cytosol] + 2 H+ [extracellular space] + Ubiquinol [cytosol]. NADH dehydrogenase, encoded by WP_072722887.1 or WP_072724365.1 or WP_072725385.1.
- 3 H+ + NADH + Ferredoxin (reduced form 4:2) => 2 H2 + NAD+ + Ferredoxin (oxidized form 4:2) in the cytosol. Ferredoxin NADH linked hydrogenase, encoded by WP_072722979.1 and WP_072722980.1 and WP_072722981.1.
- 2 H2 + NADP+ + Ferredoxin (oxidized form 4:2) <=> 3 H+ + NADPH + Ferredoxin (reduced form 4:2) in the cytosol. Ferredoxin NADPH linked hydrogenase, encoded by WP_072722979.1 and WP_072722980.1 and WP_072722981.1.
- NADH + 2 Rubredoxin oxidized => H+ + NAD+ + 2 Rubredoxin reduced in the cytosol. Rubredoxin oxidoreductase, encoded by WP_072725525.1 and WP_072726290.1.
- 4 H+ + O2 + 4 Rubredoxin reduced => 2 H2O + 4 Rubredoxin oxidized in the cytosol. Rubredoxin oxygen reductase, no gene assigned.

Subsystem: Energy Metabolism